# Roseburia hominis A2-183

Carbohydrate-active enzymes of this genome, by CAZy family (locus or protein name [GenBank protein]).
Taxonomy ID: 585394
Lineage: cellular organisms; Bacteria; Bacillati; Bacillota; Clostridia; Lachnospirales; Lachnospiraceae; Roseburia; Roseburia hominis
Glycoside Hydrolases (GH) in 66 proteins; GlycosylTransferases (GT) in 48 proteins; Polysaccharide Lyases (PL) in 1 proteins; Carbohydrate Esterases (CE) in 8 proteins; Carbohydrate-Binding Modules (CBM) in 10 proteins

GH1
  RHOM_03440 [AEN95810.1]
  RHOM_10680 [AEN97245.1]
  RHOM_11425 (RhGH1-M6P) [AEN97393.1]
GH2
  RHOM_10625 [AEN97234.1]
  RHOM_04085 [AEN95939.1]
  RHOM_06410 [AEN96401.1]
  RHOM_10950 [AEN97299.1]
  RHOM_10670 [AEN97243.1]
  RHOM_11405 [AEN97389.1]
GH3
  RHOM_16780 [AEN98460.1]
  RHOM_03780 [AEN95878.1]
  RHOM_05755 [AEN96270.1]
  RHOM_11420 (RhGH3) [AEN97392.1]
  RHOM_05835 [AEN96286.1]
GH8
  RHOM_05800 [AEN96279.1]
GH13
  RHOM_11895 [AEN97487.1]
  RHOM_01235 [AEN95371.1]
  RHOM_12770 [AEN97662.1]
  RHOM_06880 [AEN96493.1]
GH18
  RHOM_15850 [AEN98276.1]
GH23
  RHOM_05405 [AEN96200.1]
GH27
  RHOM_06015 (RhGal27) [AEN96322.1]
GH28
  RHOM_08175 [AEN96748.1]
  RHOM_00470 (fragment) [AEN95221.1]
GH31
  RHOM_14985 [AEN98103.1]
GH36
  RHOM_06425 (RhGal36B) [AEN96404.1]
  β-galactosidase 36A (RhGal36A; RHOM_11480) [AEN97404.1]
GH42
  RHOM_10995 [AEN97308.1]
GH43
  RHOM_03150 [AEN95752.1]
  RHOM_03155 [AEN95753.1]
  RHOM_03160 [AEN95754.1]
GH43+CBM91
  RHOM_15140 [AEN98134.1]
  RHOM_05750 [AEN96269.1]
GH51
  RHOM_03195 [AEN95761.1]
  RHOM_10225 [AEN97156.1]
GH53
  RHOM_10755 (fragment) [AEN97260.1]
  RHOM_10945 [AEN97298.1]
  RHOM_10735 (fragment) [AEN97256.1]
GH53+CBM61
  RHOM_06170 [AEN96353.1]
  RHOM_10730 (fragment) [AEN97255.1]
GH73
  RHOM_04770 [AEN96074.1]
GH77
  RHOM_06635 (possible fragment) [AEN96444.1]
GH78
  RHOM_04080 [AEN95938.1]
  RHOM_10660 [AEN97241.1]
GH79
  RHOM_14650 [AEN98036.1]
GH88
  RHOM_04150 [AEN95952.1]
GH94
  RHOM_05805 [AEN96280.1]
  RHOM_05810 [AEN96281.1]
  RHOM_07475 [AEN96608.1]
  RHOM_11550 [AEN97418.1]
  RHOM_03320 [AEN95786.1]
GH105
  RHOM_07295 [AEN96572.1]
GH112
  β-1,3-galactosyl-N-acetylhexosamine phosphorylase (RhGLnbp112; RHOM_04120) [AEN95946.1]
GH113
  reducing-end exo-β-1,4-oligomannosidase 113A (RhMan113A; RHOM_15010) [AEN98108.1]
GH115
  RHOM_05795 [AEN96278.1]
GH127
  RHOM_03205 [AEN95763.1]
GH130
  RHOM_11445 (RhMGP130) [AEN97397.1]
  β-1,4-mannan-oligosaccharide phosphorylase 130A (RhMOP130A; RHOM_11440) [AEN97396.1]
GH136
  lacto-N-biosidase (RhLnb136II; RHOM_04115) (possible fragment) [AEN95945.1]
GH161
  RHOM_07480 (GH161A) [AEN96609.1]
GH190
  RHOM_03935 [AEN95909.1]
GHnc
  RHOM_12165 [AEN97541.1]
GT2
  RHOM_11865 [AEN97481.1]
  RHOM_08750 [AEN96861.1]
  RHOM_12095 [AEN97527.1]
  RHOM_13815 [AEN97869.1]
  RHOM_00780 [AEN95283.1]
  RHOM_00805 [AEN95288.1]
  RHOM_00810 [AEN95289.1]
  RHOM_00900 [AEN95307.1]
  RHOM_06155 [AEN96350.1]
  RHOM_11915 [AEN97491.1]
  RHOM_11920 [AEN97492.1]
  RHOM_11935 [AEN97495.1]
  RHOM_11985 [AEN97505.1]
  RHOM_12240 [AEN97556.1]
  RHOM_12245 [AEN97557.1]
  RHOM_12280 [AEN97564.1]
  RHOM_00850 (fragment) [AEN95297.1]
  RHOM_00860 [AEN95299.1]
  RHOM_00865 [AEN95300.1]
GT2+GT2
  RHOM_11940 [AEN97496.1]
  RHOM_11950 [AEN97498.1]
GT4
  RHOM_08755 [AEN96862.1]
  RHOM_12305 [AEN97569.1]
  RHOM_12310 [AEN97570.1]
  RHOM_08770 [AEN96865.1]
  RHOM_12300 [AEN97568.1]
GT5
  RHOM_07830 [AEN96679.1]
  RHOM_08685 [AEN96848.1]
GT8
  RHOM_00720 [AEN95271.1]
  RHOM_00725 [AEN95272.1]
  RHOM_12215 [AEN97551.1]
GT11
  RHOM_12075 [AEN97523.1]
GT26
  RHOM_12030 [AEN97514.1]
GT28
  RHOM_01200 [AEN95364.1]
  RHOM_15725 [AEN98251.1]
GT35
  RHOM_03995 [AEN95921.1]
  RHOM_04270 [AEN95976.1]
GT51
  RHOM_02535 [AEN95629.1]
  RHOM_14110 [AEN97928.1]
GT111
  RHOM_08885 [AEN96888.1]
GT111+GT8
  RHOM_12200 (fragment) [AEN97548.1]
GT119
  RHOM_09185 [AEN96948.1]
  RHOM_07665 [AEN96646.1]
  RHOM_08270 [AEN96767.1]
GTnc
  RHOM_00790 [AEN95285.1]
  RHOM_02575 [AEN95637.1]
  RHOM_12285 [AEN97565.1]
PL12
  RHOM_04155 [AEN95953.1]
CE2
  RHOM_11435 (RhCE2) [AEN97395.1]
CE4
  RHOM_04645 [AEN96049.1]
  RHOM_06145 [AEN96348.1]
  RHOM_07155 [AEN96546.1]
  RHOM_11845 [AEN97477.1]
CE8
  RHOM_14790 [AEN98064.1]
CE9
  RHOM_11500 [AEN97408.1]
CE17
  RHOM_11430 (RhCE1) [AEN97394.1]
CBM34+GH13
  RHOM_00205 [AEN95170.1]
  RHOM_03535 [AEN95829.1]
CBM48+GH13
  RHOM_14780 [AEN98062.1]
  RHOM_15865 [AEN98279.1]
CBM50
  RHOM_12655 [AEN97639.1]
CBM61
  RHOM_10760 [AEN97261.1]